EMBL GEMs Aequorivita vladivostokensis KMM 3516: Glycerophospholipid metabolism
Organism: Aequorivita vladivostokensis KMM 3516
122 reactions and 10 genes.
The model file names no subsystems; reactions are grouped by the subsystem or pathway that their identifiers have in BiGG, VMH, KEGG or MetaCyc, so a group may be only a fragment of its pathway.

1. 2-acyl-glycerophospho-ethanolamine acyltransferase (n-C12:0) (2AGPEAT120)
   2-Acyl-sn-glycero-3-phosphoethanolamine (n-C12:0) + ATP + Dodecanoate (n-C12:0) -> AMP + Phosphatidylethanolamine (didodecanoyl, n-C12:0) + Diphosphate  (cytosol)
   Genes: WP_045079437.1

2. 2-acyl-glycerophospho-ethanolamine acyltransferase (n-C14:0) (2AGPEAT140)
   2-Acyl-sn-glycero-3-phosphoethanolamine (n-C14:0) + ATP + Tetradecanoate (n-C14:0) -> AMP + Phosphatidylethanolamine (ditetradecanoyl, n-C14:0) + Diphosphate  (cytosol)
   Genes: WP_045079437.1

3. 2-acyl-glycerophospho-ethanolamine acyltransferase (n-C14:1) (2AGPEAT141)
   2-Acyl-sn-glycero-3-phosphoethanolamine (n-C14:1) + ATP + Tetradecenoate (n-C14:1) -> AMP + Phosphatidylethanolamine (ditetradec-7-enoyl, n-C14:1) + Diphosphate  (cytosol)
   Genes: WP_045079437.1

4. 2-acyl-glycerophospho-ethanolamine acyltransferase (n-C16:0) (2AGPEAT160), EC 2.3.1.40
   2-Acyl-sn-glycero-3-phosphoethanolamine (n-C16:0) + ATP + Hexadecanoate (n-C16:0) -> AMP + Phosphatidylethanolamine (dihexadecanoyl, n-C16:0) + Diphosphate  (cytosol)
   Genes: WP_045079437.1

5. 2-acyl-glycerophospho-ethanolamine acyltransferase (n-C16:1) (2AGPEAT161)
   2-Acyl-sn-glycero-3-phosphoethanolamine (n-C16:1) + ATP + Hexadecenoate (n-C16:1) -> AMP + Phosphatidylethanolamine (dihexadec-9enoyl, n-C16:1) + Diphosphate  (cytosol)
   Genes: WP_045079437.1

6. 2-acyl-glycerophospho-ethanolamine acyltransferase (n-C18:0) (2AGPEAT180), EC 2.3.1.40
   2-Acyl-sn-glycero-3-phosphoethanolamine (n-C18:0) + ATP + Octadecanoate (n-C18:0) -> AMP + Phosphatidylethanolamine (dioctadecanoyl, n-C18:0) + Diphosphate  (cytosol)
   Genes: WP_045079437.1

7. 2-acyl-glycerophospho-ethanolamine acyltransferase (n-C18:1) (2AGPEAT181)
   2-Acyl-sn-glycero-3-phosphoethanolamine (n-C18:1) + ATP + Octadecenoate (n-C18:1) -> AMP + Phosphatidylethanolamine (dioctadec-11-enoyl, n-C18:1) + Diphosphate  (cytosol)
   Genes: WP_045079437.1

8. 2-acyl-glycerophospho-glycerol acyltransferase (n-C12:0) (2AGPGAT120)
   2-Acyl-sn-glycero-3-phosphoglycerol (n-C12:0) + ATP + Dodecanoate (n-C12:0) -> AMP + Phosphatidylglycerol (didodecanoyl, n-C12:0) + Diphosphate  (cytosol)
   Genes: WP_045079437.1

9. 2-acyl-glycerophospho-glycerol acyltransferase (n-C14:0) (2AGPGAT140)
   2-Acyl-sn-glycero-3-phosphoglycerol (n-C14:0) + ATP + Tetradecanoate (n-C14:0) -> AMP + Phosphatidylglycerol (ditetradecanoyl, n-C14:0) + Diphosphate  (cytosol)
   Genes: WP_045079437.1

10. 2-acyl-glycerophospho-glycerol acyltransferase (n-C14:1) (2AGPGAT141)
   2-Acyl-sn-glycero-3-phosphoglycerol (n-C14:1) + ATP + Tetradecenoate (n-C14:1) -> AMP + Phosphatidylglycerol (ditetradec-7-enoyl, n-C14:1) + Diphosphate  (cytosol)
   Genes: WP_045079437.1

11. 2-acyl-glycerophospho-glycerol acyltransferase (n-C16:0) (2AGPGAT160)
   2-Acyl-sn-glycero-3-phosphoglycerol (n-C16:0) + ATP + Hexadecanoate (n-C16:0) -> AMP + Phosphatidylglycerol (dihexadecanoyl, n-C16:0) + Diphosphate  (cytosol)
   Genes: WP_045079437.1

12. 2-acyl-glycerophospho-glycerol acyltransferase (n-C16:1) (2AGPGAT161)
   2-Acyl-sn-glycero-3-phosphoglycerol (n-C16:1) + ATP + Hexadecenoate (n-C16:1) -> AMP + Phosphatidylglycerol (dihexadec-9-enoyl, n-C16:1) + Diphosphate  (cytosol)
   Genes: WP_045079437.1

13. 2-acyl-glycerophospho-glycerol acyltransferase (n-C18:0) (2AGPGAT180)
   2-Acyl-sn-glycero-3-phosphoglycerol (n-C18:0) + ATP + Octadecanoate (n-C18:0) -> AMP + Phosphatidylglycerol (dioctadecanoyl, n-C18:0) + Diphosphate  (cytosol)
   Genes: WP_045079437.1

14. 2-acyl-glycerophospho-glycerol acyltransferase (n-C18:1) (2AGPGAT181)
   2-Acyl-sn-glycero-3-phosphoglycerol (n-C18:1) + ATP + Octadecenoate (n-C18:1) -> AMP + Phosphatidylglycerol (dioctadec-11-enoyl, n-C18:1) + Diphosphate  (cytosol)
   Genes: WP_045079437.1

15. Glycerol-3-phosphate acyltransferase (C12:0) (G3PAT120), EC 2.3.1.15
   Dodecanoyl-ACP (n-C12:0ACP) + Glycerol 3-phosphate -> 1-dodecanoyl-sn-glycerol 3-phosphate + Acyl carrier protein  (cytosol)

16. 1-tetradecanoyl-sn-glycerol 3-phosphate O-acyltransferase (n-C12:0) (AGPAT120), EC 2.3.1.51
   1-dodecanoyl-sn-glycerol 3-phosphate + Dodecanoyl-ACP (n-C12:0ACP) -> Acyl carrier protein + 1,2-didodecanoyl-sn-glycerol 3-phosphate  (cytosol)
   Genes: WP_045078857.1 or WP_045078971.1

17. CDP-diacylglycerol synthetase (n-C12:0) (DASYN120), EC 2.7.7.41
   CTP + H+ + 1,2-didodecanoyl-sn-glycerol 3-phosphate -> CDP-1,2-didodecanoylglycerol + Diphosphate  (cytosol)
   Genes: WP_045079787.1 or WP_078056413.1

18. Phosphatidylglycerol synthase (n-C12:0) (PGSA120), EC 2.7.8.5
   CDP-1,2-didodecanoylglycerol + Glycerol 3-phosphate -> CMP + H+ + Phosphatidylglycerophosphate (didodecanoyl, n-C12:0)  (cytosol)

19. Phosphatidylserine syntase (n-C12:0) (PSSA120), EC 2.7.8.8
   CDP-1,2-didodecanoylglycerol + L-Serine -> CMP + H+ + Phosphatidylserine (didodecanoyl, n-C12:0)  (cytosol)
   Genes: WP_084709143.1

20. Phosphatidylserine decarboxylase (n-C12:0) (PSD120), EC 4.1.1.65
   H+ + Phosphatidylserine (didodecanoyl, n-C12:0) -> CO2 + Phosphatidylethanolamine (didodecanoyl, n-C12:0)  (cytosol)
   Genes: WP_045080694.1

21. Glycerol-3-phosphate acyltransferase (C14:0) (G3PAT140), EC 2.3.1.15
   Glycerol 3-phosphate + Myristoyl-ACP (n-C14:0ACP) -> 1-tetradecanoyl-sn-glycerol 3-phosphate + Acyl carrier protein  (cytosol)

22. 1-tetradecanoyl-sn-glycerol 3-phosphate O-acyltransferase (n-C14:0) (AGPAT140), EC 2.3.1.51
   1-tetradecanoyl-sn-glycerol 3-phosphate + Myristoyl-ACP (n-C14:0ACP) -> Acyl carrier protein + 1,2-ditetradecanoyl-sn-glycerol 3-phosphate  (cytosol)
   Genes: WP_045078857.1 or WP_045078971.1

23. CDP-diacylglycerol synthetase (n-C14:0) (DASYN140), EC 2.7.7.41
   CTP + H+ + 1,2-ditetradecanoyl-sn-glycerol 3-phosphate -> CDP-1,2-ditetradecanoylglycerol + Diphosphate  (cytosol)
   Genes: WP_045079787.1 or WP_078056413.1

24. Phosphatidylglycerol synthase (n-C14:0) (PGSA140)
   CDP-1,2-ditetradecanoylglycerol + Glycerol 3-phosphate -> CMP + H+ + Phosphatidylglycerophosphate (ditetradecanoyl, n-C14:0)  (cytosol)

25. Phosphatidylserine syntase (n-C14:0) (PSSA140)
   CDP-1,2-ditetradecanoylglycerol + L-Serine -> CMP + H+ + Phosphatidylserine (ditetradecanoyl, n-C14:0)  (cytosol)
   Genes: WP_084709143.1

26. Phosphatidylserine decarboxylase (n-C14:0) (PSD140)
   H+ + Phosphatidylserine (ditetradecanoyl, n-C14:0) -> CO2 + Phosphatidylethanolamine (ditetradecanoyl, n-C14:0)  (cytosol)
   Genes: WP_045080694.1

27. Glycerol-3-phosphate acyltransferase (C14:1) (G3PAT141), EC 2.3.1.15
   Glycerol 3-phosphate + Cis-tetradec-7-enoyl-[acyl-carrier protein] (n-C14:1) -> 1-tetradec-7-enoyl-sn-glycerol 3-phosphate + Acyl carrier protein  (cytosol)

28. 1-tetradec-7-enoyl-sn-glycerol 3-phosphate O-acyltransferase (n-C14:1) (AGPAT141), EC 2.3.1.51
   1-tetradec-7-enoyl-sn-glycerol 3-phosphate + Cis-tetradec-7-enoyl-[acyl-carrier protein] (n-C14:1) -> Acyl carrier protein + 1,2-ditetradec-7-enoyl-sn-glycerol 3-phosphate  (cytosol)
   Genes: WP_045078971.1

29. CDP-diacylglycerol synthetase (n-C14:1) (DASYN141), EC 2.7.7.41
   CTP + H+ + 1,2-ditetradec-7-enoyl-sn-glycerol 3-phosphate -> CDP-1,2-ditetradec-7-enoylglycerol + Diphosphate  (cytosol)
   Genes: WP_078056413.1

30. Phosphatidylglycerol synthase (n-C14:1) (PGSA141)
   CDP-1,2-ditetradec-7-enoylglycerol + Glycerol 3-phosphate -> CMP + H+ + Phosphatidylglycerophosphate (ditetradec-7-enoyl, n-C14:1)  (cytosol)

31. Phosphatidylserine syntase (n-C14:1) (PSSA141)
   CDP-1,2-ditetradec-7-enoylglycerol + L-Serine -> CMP + H+ + Phosphatidylserine (ditetradec-7-enoyl, n-C14:1)  (cytosol)

32. Phosphatidylserine decarboxylase (n-C14:1) (PSD141)
   H+ + Phosphatidylserine (ditetradec-7-enoyl, n-C14:1) -> CO2 + Phosphatidylethanolamine (ditetradec-7-enoyl, n-C14:1)  (cytosol)
   Genes: WP_045080694.1

33. Glycerol-3-phosphate acyltransferase (C16:0) (G3PAT160), EC 2.3.1.15
   Glycerol 3-phosphate + Palmitoyl-ACP (n-C16:0ACP) -> 1-hexadecanoyl-sn-glycerol 3-phosphate + Acyl carrier protein  (cytosol)

34. 1-hexadecanoyl-sn-glycerol 3-phosphate O-acyltransferase (n-C16:0) (AGPAT160), EC 2.3.1.51
   1-hexadecanoyl-sn-glycerol 3-phosphate + Palmitoyl-ACP (n-C16:0ACP) -> Acyl carrier protein + 1,2-dihexadecanoyl-sn-glycerol 3-phosphate  (cytosol)
   Genes: WP_045078857.1 or WP_045078971.1

35. CDP-diacylglycerol synthetase (n-C16:0) (DASYN160), EC 2.7.7.41
   CTP + H+ + 1,2-dihexadecanoyl-sn-glycerol 3-phosphate -> CDP-1,2-dihexadecanoylglycerol + Diphosphate  (cytosol)
   Genes: WP_045079787.1 or WP_078056413.1

36. Phosphatidylglycerol synthase (n-C16:0) (PGSA160), EC 2.7.8.5
   CDP-1,2-dihexadecanoylglycerol + Glycerol 3-phosphate -> CMP + H+ + Phosphatidylglycerophosphate (dihexadecanoyl, n-C16:0)  (cytosol)

37. Phosphatidylserine syntase (n-C16:0) (PSSA160), EC 2.7.8.8
   CDP-1,2-dihexadecanoylglycerol + L-Serine -> CMP + H+ + Phosphatidylserine (dihexadecanoyl, n-C16:0)  (cytosol)
   Genes: WP_084709143.1

38. Phosphatidylserine decarboxylase (n-C16:0) (PSD160), EC 4.1.1.65
   H+ + Phosphatidylserine (dihexadecanoyl, n-C16:0) -> CO2 + Phosphatidylethanolamine (dihexadecanoyl, n-C16:0)  (cytosol)
   Genes: WP_045080694.1

39. Glycerol-3-phosphate acyltransferase (C16:1) (G3PAT161), EC 2.3.1.15
   Glycerol 3-phosphate + Cis-hexadec-9-enoyl-[acyl-carrier protein] (n-C16:1) -> 1-hexadec-9-enoyl-sn-glycerol 3-phosphate + Acyl carrier protein  (cytosol)

40. 1-hexadec-7-enoyl-sn-glycerol 3-phosphate O-acyltransferase (n-C16:1) (AGPAT161), EC 2.3.1.51
   1-hexadec-9-enoyl-sn-glycerol 3-phosphate + Cis-hexadec-9-enoyl-[acyl-carrier protein] (n-C16:1) -> Acyl carrier protein + 1,2-dihexadec-9-enoyl-sn-glycerol 3-phosphate  (cytosol)
   Genes: WP_045078857.1 or WP_045078971.1

41. CDP-diacylglycerol synthetase (n-C16:1) (DASYN161), EC 2.7.7.41
   CTP + H+ + 1,2-dihexadec-9-enoyl-sn-glycerol 3-phosphate -> CDP-1,2-dihexadec-9-enoylglycerol + Diphosphate  (cytosol)
   Genes: WP_045079787.1 or WP_078056413.1

42. Phosphatidylglycerol synthase (n-C16:1) (PGSA161), EC 2.7.8.5
   CDP-1,2-dihexadec-9-enoylglycerol + Glycerol 3-phosphate -> CMP + H+ + Phosphatidylglycerophosphate (dihexadec-9-enoyl, n-C16:1)  (cytosol)

43. Phosphatidylserine syntase (n-C16:1) (PSSA161), EC 2.7.8.8
   CDP-1,2-dihexadec-9-enoylglycerol + L-Serine -> CMP + H+ + Phosphatidylserine (dihexadec-9-enoyl, n-C16:1)  (cytosol)
   Genes: WP_084709143.1

44. Phosphatidylserine decarboxylase (n-C16:1) (PSD161), EC 4.1.1.65
   H+ + Phosphatidylserine (dihexadec-9-enoyl, n-C16:1) -> CO2 + Phosphatidylethanolamine (dihexadec-9enoyl, n-C16:1)  (cytosol)
   Genes: WP_045080694.1

45. Glycerol-3-phosphate acyltransferase (C18:0) (G3PAT180), EC 2.3.1.15
   Glycerol 3-phosphate + Octadecanoyl-ACP (n-C18:0ACP) -> 1-octadecanoyl-sn-glycerol 3-phosphate + Acyl carrier protein  (cytosol)

46. 1-octadecanoyl-sn-glycerol 3-phosphate O-acyltransferase (n-C18:0) (AGPAT180), EC 2.3.1.51
   1-octadecanoyl-sn-glycerol 3-phosphate + Octadecanoyl-ACP (n-C18:0ACP) -> Acyl carrier protein + 1,2-dioctadecanoyl-sn-glycerol 3-phosphate  (cytosol)
   Genes: WP_045078857.1 or WP_045078971.1

47. CDP-diacylglycerol synthetase (n-C18:0) (DASYN180), EC 2.7.7.41
   CTP + H+ + 1,2-dioctadecanoyl-sn-glycerol 3-phosphate -> CDP-1,2-dioctadecanoylglycerol + Diphosphate  (cytosol)
   Genes: WP_045079787.1 or WP_078056413.1

48. Phosphatidylglycerol synthase (n-C18:0) (PGSA180), EC 2.7.8.5
   CDP-1,2-dioctadecanoylglycerol + Glycerol 3-phosphate -> CMP + H+ + Phosphatidylglycerophosphate (dioctadecanoyl, n-C18:0)  (cytosol)

49. Phosphatidylserine syntase (n-C18:0) (PSSA180), EC 2.7.8.8
   CDP-1,2-dioctadecanoylglycerol + L-Serine -> CMP + H+ + Phosphatidylserine (dioctadecanoyl, n-C18:0)  (cytosol)
   Genes: WP_084709143.1

50. Phosphatidylserine decarboxylase (n-C18:0) (PSD180), EC 4.1.1.65
   H+ + Phosphatidylserine (dioctadecanoyl, n-C18:0) -> CO2 + Phosphatidylethanolamine (dioctadecanoyl, n-C18:0)  (cytosol)
   Genes: WP_045080694.1

51. Glycerol-3-phosphate acyltransferase (C18:1) (G3PAT181), EC 2.3.1.15
   Glycerol 3-phosphate + Cis-octadec-11-enoyl-[acyl-carrier protein] (n-C18:1) -> 1-octadec-11-enoyl-sn-glycerol 3-phosphate + Acyl carrier protein  (cytosol)

52. 1-octadec-7-enoyl-sn-glycerol 3-phosphate O-acyltransferase (n-C18:1) (AGPAT181), EC 2.3.1.51
   1-octadec-11-enoyl-sn-glycerol 3-phosphate + Cis-octadec-11-enoyl-[acyl-carrier protein] (n-C18:1) -> Acyl carrier protein + 1,2-dioctadec-11-enoyl-sn-glycerol 3-phosphate  (cytosol)
   Genes: WP_045078857.1 or WP_045078971.1

53. CDP-diacylglycerol synthetase (n-C18:1) (DASYN181), EC 2.7.7.41
   CTP + H+ + 1,2-dioctadec-11-enoyl-sn-glycerol 3-phosphate -> CDP-1,2-dioctadec-11-enoylglycerol + Diphosphate  (cytosol)
   Genes: WP_045079787.1 or WP_078056413.1

54. Phosphatidylglycerol synthase (n-C18:1) (PGSA181), EC 2.7.8.5
   CDP-1,2-dioctadec-11-enoylglycerol + Glycerol 3-phosphate -> CMP + H+ + Phosphatidylglycerophosphate (dioctadec-11-enoyl, n-C18:1)  (cytosol)

55. Phosphatidylserine syntase (n-C18:1) (PSSA181), EC 2.7.8.8
   CDP-1,2-dioctadec-11-enoylglycerol + L-Serine -> CMP + H+ + Phosphatidylserine (dioctadec-11-enoyl, n-C18:1)  (cytosol)
   Genes: WP_084709143.1

56. Phosphatidylserine decarboxylase (n-C18:1) (PSD181), EC 4.1.1.65
   H+ + Phosphatidylserine (dioctadec-11-enoyl, n-C18:1) -> CO2 + Phosphatidylethanolamine (dioctadec-11-enoyl, n-C18:1)  (cytosol)
   Genes: WP_045080694.1

57. Glycerol-3-phosphate dehydrogenase (NAD) (G3PD1), EC 1.1.1.94
   Glycerol 3-phosphate + Nicotinamide adenine dinucleotide <-> Dihydroxyacetone phosphate + H+ + Nicotinamide adenine dinucleotide - reduced  (cytosol)
   Genes: WP_045080272.1

58. Phosphatidylglycerol phosphate phosphatase (periplasm, n-C14:0) (PGPP120pp), EC 3.1.3.27
   H2O + Phosphatidylglycerophosphate (didodecanoyl, n-C12:0) -> Phosphatidylglycerol (didodecanoyl, n-C12:0) + Phosphate  (periplasm)

59. Phospholipase A1 (phosphatidylglycerol, n-C12:0) (periplasm) (PLIPA1G120pp)
   H2O + Phosphatidylglycerol (didodecanoyl, n-C12:0) -> 2-Acyl-sn-glycero-3-phosphoglycerol (n-C12:0) + Dodecanoate (n-C12:0) + H+  (periplasm)
   Genes: WP_052671274.1

60. Phospholipase A2 (phosphatidylglycerol, n-C12:0) (periplasm) (PLIPA2G120pp)
   H2O + Phosphatidylglycerol (didodecanoyl, n-C12:0) -> 1-Acyl-sn-glycero-3-phosphoglycerol (n-C12:0) + Dodecanoate (n-C12:0) + H+  (periplasm)
   Genes: WP_052671274.1

61. Lysophospholipase L1 (2-acylglycerophosphoglycerol, n-C12:0) (periplasm) (LPLIPAL1G120pp)
   1-Acyl-sn-glycero-3-phosphoglycerol (n-C12:0) + H2O -> Dodecanoate (n-C12:0) + Glycerophosphoglycerol + H+  (periplasm)
   Genes: WP_045080859.1

62. Glycerophosphodiester phosphodiesterase (Glycerophosphoglycerol) (GPDDA4pp), EC 3.1.4.46
   Glycerophosphoglycerol + H2O -> Glycerol + Glycerol 3-phosphate + H+  (periplasm)

63. Phosphatidylglycerol phosphate phosphatase (periplasm, n-C14:0) (PGPP140pp)
   H2O + Phosphatidylglycerophosphate (ditetradecanoyl, n-C14:0) -> Phosphatidylglycerol (ditetradecanoyl, n-C14:0) + Phosphate  (periplasm)

64. Phospholipase A1 (phosphatidylglycerol, n-C14:0) (periplasm) (PLIPA1G140pp)
   H2O + Phosphatidylglycerol (ditetradecanoyl, n-C14:0) -> 2-Acyl-sn-glycero-3-phosphoglycerol (n-C14:0) + H+ + Tetradecanoate (n-C14:0)  (periplasm)
   Genes: WP_052671274.1

65. Phospholipase A2 (phosphatidylglycerol, n-C14:0) (periplasm) (PLIPA2G140pp)
   H2O + Phosphatidylglycerol (ditetradecanoyl, n-C14:0) -> 1-Acyl-sn-glycero-3-phosphoglycerol (n-C14:0) + H+ + Tetradecanoate (n-C14:0)  (periplasm)
   Genes: WP_052671274.1

66. Lysophospholipase L1 (2-acylglycerophosphoglycerol, n-C14:0) (periplasm) (LPLIPAL1G140pp)
   1-Acyl-sn-glycero-3-phosphoglycerol (n-C14:0) + H2O -> Glycerophosphoglycerol + H+ + Tetradecanoate (n-C14:0)  (periplasm)
   Genes: WP_045080859.1

67. Phosphatidylglycerol phosphate phosphatase (periplasm, n-C14:1) (PGPP141pp)
   H2O + Phosphatidylglycerophosphate (ditetradec-7-enoyl, n-C14:1) -> Phosphatidylglycerol (ditetradec-7-enoyl, n-C14:1) + Phosphate  (periplasm)

68. Phospholipase A1 (phosphatidylglycerol, n-C14:1) (periplasm) (PLIPA1G141pp)
   H2O + Phosphatidylglycerol (ditetradec-7-enoyl, n-C14:1) -> 2-Acyl-sn-glycero-3-phosphoglycerol (n-C14:1) + H+ + Tetradecenoate (n-C14:1)  (periplasm)
   Genes: WP_052671274.1

69. Phospholipase A2 (phosphatidylglycerol, n-C14:1) (periplasm) (PLIPA2G141pp)
   H2O + Phosphatidylglycerol (ditetradec-7-enoyl, n-C14:1) -> 1-Acyl-sn-glycero-3-phosphoglycerol (n-C14:1) + H+ + Tetradecenoate (n-C14:1)  (periplasm)
   Genes: WP_052671274.1

70. Lysophospholipase L1 (2-acylglycerophosphoglycerol, n-C14:1) (periplasm) (LPLIPAL1G141pp)
   1-Acyl-sn-glycero-3-phosphoglycerol (n-C14:1) + H2O -> Glycerophosphoglycerol + H+ + Tetradecenoate (n-C14:1)  (periplasm)
   Genes: WP_045080859.1

71. Phosphatidylglycerol phosphate phosphatase (periplasm, n-C16:0) (PGPP160pp), EC 3.1.3.27
   H2O + Phosphatidylglycerophosphate (dihexadecanoyl, n-C16:0) -> Phosphatidylglycerol (dihexadecanoyl, n-C16:0) + Phosphate  (periplasm)

72. Phospholipase A1 (phosphatidylglycerol, n-C16:0) (periplasm) (PLIPA1G160pp)
   H2O + Phosphatidylglycerol (dihexadecanoyl, n-C16:0) -> 2-Acyl-sn-glycero-3-phosphoglycerol (n-C16:0) + H+ + Hexadecanoate (n-C16:0)  (periplasm)
   Genes: WP_052671274.1

73. Phospholipase A2 (phosphatidylglycerol, n-C16:0) (periplasm) (PLIPA2G160pp)
   H2O + Phosphatidylglycerol (dihexadecanoyl, n-C16:0) -> 1-Acyl-sn-glycero-3-phosphoglycerol (n-C16:0) + H+ + Hexadecanoate (n-C16:0)  (periplasm)
   Genes: WP_052671274.1

74. Lysophospholipase L1 (2-acylglycerophosphoglycerol, n-C16:0) (periplasm) (LPLIPAL1G160pp)
   1-Acyl-sn-glycero-3-phosphoglycerol (n-C16:0) + H2O -> Glycerophosphoglycerol + H+ + Hexadecanoate (n-C16:0)  (periplasm)
   Genes: WP_045080859.1

75. Phosphatidylglycerol phosphate phosphatase (periplasm, n-C16:1) (PGPP161pp), EC 3.1.3.27
   H2O + Phosphatidylglycerophosphate (dihexadec-9-enoyl, n-C16:1) -> Phosphatidylglycerol (dihexadec-9-enoyl, n-C16:1) + Phosphate  (periplasm)

76. Phospholipase A1 (phosphatidylglycerol, n-C16:1) (periplasm) (PLIPA1G161pp)
   H2O + Phosphatidylglycerol (dihexadec-9-enoyl, n-C16:1) -> 2-Acyl-sn-glycero-3-phosphoglycerol (n-C16:1) + H+ + Hexadecenoate (n-C16:1)  (periplasm)
   Genes: WP_052671274.1

77. Phospholipase A2 (phosphatidylglycerol, n-C16:1) (periplasm) (PLIPA2G161pp)
   H2O + Phosphatidylglycerol (dihexadec-9-enoyl, n-C16:1) -> 1-Acyl-sn-glycero-3-phosphoglycerol (n-C16:1) + H+ + Hexadecenoate (n-C16:1)  (periplasm)
   Genes: WP_052671274.1

78. Lysophospholipase L1 (2-acylglycerophosphoglycerol, n-C16:1) (periplasm) (LPLIPAL1G161pp)
   1-Acyl-sn-glycero-3-phosphoglycerol (n-C16:1) + H2O -> Glycerophosphoglycerol + H+ + Hexadecenoate (n-C16:1)  (periplasm)
   Genes: WP_045080859.1

79. Phosphatidylglycerol phosphate phosphatase (periplasm, n-C18:0) (PGPP180pp), EC 3.1.3.27
   H2O + Phosphatidylglycerophosphate (dioctadecanoyl, n-C18:0) -> Phosphatidylglycerol (dioctadecanoyl, n-C18:0) + Phosphate  (periplasm)

80. Phospholipase A1 (phosphatidylglycerol, n-C18:0) (periplasm) (PLIPA1G180pp)
   H2O + Phosphatidylglycerol (dioctadecanoyl, n-C18:0) -> 2-Acyl-sn-glycero-3-phosphoglycerol (n-C18:0) + H+ + Octadecanoate (n-C18:0)  (periplasm)
   Genes: WP_052671274.1

81. Phospholipase A2 (phosphatidylglycerol, n-C18:0) (periplasm) (PLIPA2G180pp)
   H2O + Phosphatidylglycerol (dioctadecanoyl, n-C18:0) -> 1-Acyl-sn-glycero-3-phosphoglycerol (n-C18:0) + H+ + Octadecanoate (n-C18:0)  (periplasm)
   Genes: WP_052671274.1

82. Lysophospholipase L1 (2-acylglycerophosphoglycerol, n-C18:0) (periplasm) (LPLIPAL1G180pp)
   1-Acyl-sn-glycero-3-phosphoglycerol (n-C18:0) + H2O -> Glycerophosphoglycerol + H+ + Octadecanoate (n-C18:0)  (periplasm)
   Genes: WP_045080859.1

83. Phosphatidylglycerol phosphate phosphatase (periplasm, n-C18:1) (PGPP181pp), EC 3.1.3.27
   H2O + Phosphatidylglycerophosphate (dioctadec-11-enoyl, n-C18:1) -> Phosphatidylglycerol (dioctadec-11-enoyl, n-C18:1) + Phosphate  (periplasm)

84. Phospholipase A1 (phosphatidylglycerol, n-C18:1) (periplasm) (PLIPA1G181pp)
   H2O + Phosphatidylglycerol (dioctadec-11-enoyl, n-C18:1) -> 2-Acyl-sn-glycero-3-phosphoglycerol (n-C18:1) + H+ + Octadecenoate (n-C18:1)  (periplasm)
   Genes: WP_052671274.1

85. Phospholipase A2 (phosphatidylglycerol, n-C18:1) (periplasm) (PLIPA2G181pp)
   H2O + Phosphatidylglycerol (dioctadec-11-enoyl, n-C18:1) -> 1-Acyl-sn-glycero-3-phosphoglycerol (n-C18:1) + H+ + Octadecenoate (n-C18:1)  (periplasm)
   Genes: WP_052671274.1

86. Lysophospholipase L1 (2-acylglycerophosphoglycerol, n-C18:1) (periplasm) (LPLIPAL1G181pp)
   1-Acyl-sn-glycero-3-phosphoglycerol (n-C18:1) + H2O -> Glycerophosphoglycerol + H+ + Octadecenoate (n-C18:1)  (periplasm)
   Genes: WP_045080859.1

87. Phospholipase A1 (phosphatidylethanolamine, n-C12:0) (periplasm) (PLIPA1E120pp)
   H2O + Phosphatidylethanolamine (didodecanoyl, n-C12:0) -> 2-Acyl-sn-glycero-3-phosphoethanolamine (n-C12:0) + Dodecanoate (n-C12:0) + H+  (periplasm)
   Genes: WP_052671274.1

88. Phospholipase A1 (phosphatidylethanolamine, n-C14:0) (periplasm) (PLIPA1E140pp)
   H2O + Phosphatidylethanolamine (ditetradecanoyl, n-C14:0) -> 2-Acyl-sn-glycero-3-phosphoethanolamine (n-C14:0) + H+ + Tetradecanoate (n-C14:0)  (periplasm)
   Genes: WP_052671274.1

89. Phospholipase A1 (phosphatidylethanolamine, n-C14:1) (periplasm) (PLIPA1E141pp)
   H2O + Phosphatidylethanolamine (ditetradec-7-enoyl, n-C14:1) -> 2-Acyl-sn-glycero-3-phosphoethanolamine (n-C14:1) + H+ + Tetradecenoate (n-C14:1)  (periplasm)
   Genes: WP_052671274.1

90. Phospholipase A1 (phosphatidylethanolamine, n-C16:0) (periplasm) (PLIPA1E160pp), EC 3.1.1.32
   H2O + Phosphatidylethanolamine (dihexadecanoyl, n-C16:0) -> 2-Acyl-sn-glycero-3-phosphoethanolamine (n-C16:0) + H+ + Hexadecanoate (n-C16:0)  (periplasm)
   Genes: WP_052671274.1

91. Phospholipase A1 (phosphatidylethanolamine, n-C16:1) (periplasm) (PLIPA1E161pp)
   H2O + Phosphatidylethanolamine (dihexadec-9enoyl, n-C16:1) -> 2-Acyl-sn-glycero-3-phosphoethanolamine (n-C16:1) + H+ + Hexadecenoate (n-C16:1)  (periplasm)
   Genes: WP_052671274.1

92. Phospholipase A1 (phosphatidylethanolamine, n-C18:0) (periplasm) (PLIPA1E180pp), EC 3.1.1.32
   H2O + Phosphatidylethanolamine (dioctadecanoyl, n-C18:0) -> 2-Acyl-sn-glycero-3-phosphoethanolamine (n-C18:0) + H+ + Octadecanoate (n-C18:0)  (periplasm)
   Genes: WP_052671274.1

93. Phospholipase A1 (phosphatidylethanolamine, n-C18:1) (periplasm) (PLIPA1E181pp)
   H2O + Phosphatidylethanolamine (dioctadec-11-enoyl, n-C18:1) -> 2-Acyl-sn-glycero-3-phosphoethanolamine (n-C18:1) + H+ + Octadecenoate (n-C18:1)  (periplasm)
   Genes: WP_052671274.1

94. Phospholipase A2 (phosphatidate, n-C12:0) (periplasm) (PLIPA2A120pp), EC 3.1.1.4
   H2O + 1,2-didodecanoyl-sn-glycerol 3-phosphate -> 1-dodecanoyl-sn-glycerol 3-phosphate + Dodecanoate (n-C12:0) + H+  (periplasm)
   Genes: WP_052671274.1

95. Lysophospholipase L1 (2-acylglycerophosphotidate, n-C12:0) (periplasm) (LPLIPAL1A120pp), EC 3.1.1.5
   1-dodecanoyl-sn-glycerol 3-phosphate + H2O -> Dodecanoate (n-C12:0) + Glycerol 3-phosphate + H+  (periplasm)
   Genes: WP_045080859.1

96. Phospholipase A2 (phosphatidate, n-C14:0) (periplasm) (PLIPA2A140pp), EC 3.1.1.4
   H2O + 1,2-ditetradecanoyl-sn-glycerol 3-phosphate -> 1-tetradecanoyl-sn-glycerol 3-phosphate + H+ + Tetradecanoate (n-C14:0)  (periplasm)
   Genes: WP_052671274.1

97. Lysophospholipase L1 (2-acylglycerophosphotidate, n-C14:0) (periplasm) (LPLIPAL1A140pp), EC 3.1.1.5
   1-tetradecanoyl-sn-glycerol 3-phosphate + H2O -> Glycerol 3-phosphate + H+ + Tetradecanoate (n-C14:0)  (periplasm)
   Genes: WP_045080859.1

98. Phospholipase A2 (phosphatidate, n-C14:1) (periplasm) (PLIPA2A141pp), EC 3.1.1.4
   H2O + 1,2-ditetradec-7-enoyl-sn-glycerol 3-phosphate -> 1-tetradec-7-enoyl-sn-glycerol 3-phosphate + H+ + Tetradecenoate (n-C14:1)  (periplasm)
   Genes: WP_052671274.1

99. Lysophospholipase L1 (2-acylglycerophosphotidate, n-C14:1) (periplasm) (LPLIPAL1A141pp), EC 3.1.1.5
   1-tetradec-7-enoyl-sn-glycerol 3-phosphate + H2O -> Glycerol 3-phosphate + H+ + Tetradecenoate (n-C14:1)  (periplasm)
   Genes: WP_045080859.1

100. Phospholipase A2 (phosphatidate, n-C16:0) (periplasm) (PLIPA2A160pp), EC 3.1.1.4
   H2O + 1,2-dihexadecanoyl-sn-glycerol 3-phosphate -> 1-hexadecanoyl-sn-glycerol 3-phosphate + H+ + Hexadecanoate (n-C16:0)  (periplasm)
   Genes: WP_052671274.1

101. Lysophospholipase L1 (2-acylglycerophosphotidate, n-C16:0) (periplasm) (LPLIPAL1A160pp), EC 3.1.1.5
   1-hexadecanoyl-sn-glycerol 3-phosphate + H2O -> Glycerol 3-phosphate + H+ + Hexadecanoate (n-C16:0)  (periplasm)
   Genes: WP_045080859.1

102. Phospholipase A2 (phosphatidate, n-C16:1) (periplasm) (PLIPA2A161pp)
   H2O + 1,2-dihexadec-9-enoyl-sn-glycerol 3-phosphate -> 1-hexadec-9-enoyl-sn-glycerol 3-phosphate + H+ + Hexadecenoate (n-C16:1)  (periplasm)
   Genes: WP_052671274.1

103. Lysophospholipase L1 (2-acylglycerophosphotidate, n-C16:1) (periplasm) (LPLIPAL1A161pp)
   1-hexadec-9-enoyl-sn-glycerol 3-phosphate + H2O -> Glycerol 3-phosphate + H+ + Hexadecenoate (n-C16:1)  (periplasm)
   Genes: WP_045080859.1

104. Phospholipase A2 (phosphatidate, n-C18:0) (periplasm) (PLIPA2A180pp), EC 3.1.1.4
   H2O + 1,2-dioctadecanoyl-sn-glycerol 3-phosphate -> 1-octadecanoyl-sn-glycerol 3-phosphate + H+ + Octadecanoate (n-C18:0)  (periplasm)
   Genes: WP_052671274.1

105. Lysophospholipase L1 (2-acylglycerophosphotidate, n-C18:0) (periplasm) (LPLIPAL1A180pp), EC 3.1.1.5
   1-octadecanoyl-sn-glycerol 3-phosphate + H2O -> Glycerol 3-phosphate + H+ + Octadecanoate (n-C18:0)  (periplasm)
   Genes: WP_045080859.1

106. Phospholipase A2 (phosphatidate, n-C18:1) (periplasm) (PLIPA2A181pp)
   H2O + 1,2-dioctadec-11-enoyl-sn-glycerol 3-phosphate -> 1-octadec-11-enoyl-sn-glycerol 3-phosphate + H+ + Octadecenoate (n-C18:1)  (periplasm)
   Genes: WP_052671274.1

107. Lysophospholipase L1 (2-acylglycerophosphotidate, n-C18:1) (periplasm) (LPLIPAL1A181pp)
   1-octadec-11-enoyl-sn-glycerol 3-phosphate + H2O -> Glycerol 3-phosphate + H+ + Octadecenoate (n-C18:1)  (periplasm)
   Genes: WP_045080859.1

108. Phospholipase A2 (phosphatidylethanolamine, n-C12:0) (periplasm) (PLIPA2E120pp)
   H2O + Phosphatidylethanolamine (didodecanoyl, n-C12:0) -> 1-Acyl-sn-glycero-3-phosphoethanolamine (n-C12:0) + Dodecanoate (n-C12:0) + H+  (periplasm)
   Genes: WP_052671274.1

109. Lysophospholipase L1 (2-acylglycerophosphoethanolamine, n-C12:0) (periplasm) (LPLIPAL1E120pp)
   1-Acyl-sn-glycero-3-phosphoethanolamine (n-C12:0) + H2O -> Dodecanoate (n-C12:0) + Sn-Glycero-3-phosphoethanolamine + H+  (periplasm)
   Genes: WP_045080859.1

110. Phospholipase A2 (phosphatidylethanolamine, n-C14:0) (periplasm) (PLIPA2E140pp)
   H2O + Phosphatidylethanolamine (ditetradecanoyl, n-C14:0) -> 1-Acyl-sn-glycero-3-phosphoethanolamine (n-C14:0) + H+ + Tetradecanoate (n-C14:0)  (periplasm)
   Genes: WP_052671274.1

111. Lysophospholipase L1 (2-acylglycerophosphoethanolamine, n-C14:0) (periplasm) (LPLIPAL1E140pp)
   1-Acyl-sn-glycero-3-phosphoethanolamine (n-C14:0) + H2O -> Sn-Glycero-3-phosphoethanolamine + H+ + Tetradecanoate (n-C14:0)  (periplasm)
   Genes: WP_045080859.1

112. Phospholipase A2 (phosphatidylethanolamine, n-C14:1) (periplasm) (PLIPA2E141pp)
   H2O + Phosphatidylethanolamine (ditetradec-7-enoyl, n-C14:1) -> 1-Acyl-sn-glycero-3-phosphoethanolamine (n-C14:1) + H+ + Tetradecenoate (n-C14:1)  (periplasm)
   Genes: WP_052671274.1

113. Lysophospholipase L1 (2-acylglycerophosphoethanolamine, n-C14:1) (periplasm) (LPLIPAL1E141pp)
   1-Acyl-sn-glycero-3-phosphoethanolamine (n-C14:1) + H2O -> Sn-Glycero-3-phosphoethanolamine + H+ + Tetradecenoate (n-C14:1)  (periplasm)
   Genes: WP_045080859.1

114. Phospholipase A2 (phosphatidylethanolamine, n-C16:0) (periplasm) (PLIPA2E160pp)
   H2O + Phosphatidylethanolamine (dihexadecanoyl, n-C16:0) -> 1-Acyl-sn-glycero-3-phosphoethanolamine (n-C16:0) + H+ + Hexadecanoate (n-C16:0)  (periplasm)
   Genes: WP_052671274.1

115. Lysophospholipase L1 (2-acylglycerophosphoethanolamine, n-C16:0) (periplasm) (LPLIPAL1E160pp)
   1-Acyl-sn-glycero-3-phosphoethanolamine (n-C16:0) + H2O -> Sn-Glycero-3-phosphoethanolamine + H+ + Hexadecanoate (n-C16:0)  (periplasm)
   Genes: WP_045080859.1

116. Phospholipase A2 (phosphatidylethanolamine, n-C16:1) (periplasm) (PLIPA2E161pp)
   H2O + Phosphatidylethanolamine (dihexadec-9enoyl, n-C16:1) -> 1-Acyl-sn-glycero-3-phosphoethanolamine (n-C16:1) + H+ + Hexadecenoate (n-C16:1)  (periplasm)
   Genes: WP_052671274.1

117. Lysophospholipase L1 (2-acylglycerophosphoethanolamine, n-C16:1) (periplasm) (LPLIPAL1E161pp)
   1-Acyl-sn-glycero-3-phosphoethanolamine (n-C16:1) + H2O -> Sn-Glycero-3-phosphoethanolamine + H+ + Hexadecenoate (n-C16:1)  (periplasm)
   Genes: WP_045080859.1

118. Phospholipase A2 (phosphatidylethanolamine, n-C18:0) (periplasm) (PLIPA2E180pp)
   H2O + Phosphatidylethanolamine (dioctadecanoyl, n-C18:0) -> 1-Acyl-sn-glycero-3-phosphoethanolamine (n-C18:0) + H+ + Octadecanoate (n-C18:0)  (periplasm)
   Genes: WP_052671274.1

119. Lysophospholipase L1 (2-acylglycerophosphoethanolamine, n-C18:0) (periplasm) (LPLIPAL1E180pp)
   1-Acyl-sn-glycero-3-phosphoethanolamine (n-C18:0) + H2O -> Sn-Glycero-3-phosphoethanolamine + H+ + Octadecanoate (n-C18:0)  (periplasm)
   Genes: WP_045080859.1

120. Phospholipase A2 (phosphatidylethanolamine, n-C18:1) (periplasm) (PLIPA2E181pp)
   H2O + Phosphatidylethanolamine (dioctadec-11-enoyl, n-C18:1) -> 1-Acyl-sn-glycero-3-phosphoethanolamine (n-C18:1) + H+ + Octadecenoate (n-C18:1)  (periplasm)
   Genes: WP_052671274.1

121. Lysophospholipase L1 (2-acylglycerophosphoethanolamine, n-C18:1) (periplasm) (LPLIPAL1E181pp)
   1-Acyl-sn-glycero-3-phosphoethanolamine (n-C18:1) + H2O -> Sn-Glycero-3-phosphoethanolamine + H+ + Octadecenoate (n-C18:1)  (periplasm)
   Genes: WP_045080859.1

122. Sulfite reductase (SO3R)
   5 H+ + 3 Nicotinamide adenine dinucleotide - reduced + Sulfite -> 3 H2O + Hydrogen sulfide + 3 Nicotinamide adenine dinucleotide  (cytosol)

Genes: WP_045079437.1, WP_045078857.1, WP_045078971.1, WP_045079787.1, WP_078056413.1, WP_045080272.1, WP_045080859.1, WP_052671274.1, WP_045080694.1, WP_084709143.1